XMP biosynthesis via de novo pathway in Ardeotis kori

Class: Purine metabolism. Proteins placed by automatic annotation (unreviewed entries).

Sub-pathway: XMP from IMP
Step 1 of 1: IMP dehydrogenase (EC 1.1.1.205). Genes: Impdh2 (ARDKOR_R04206, A0A7K8LK43)
  IMP + NAD(+) + H2O = XMP + NADH + H(+) [RHEA:11708]
